One subsystem of EMBL GEMs Roseibaca calidilacus HL 91, a genome-scale metabolic model of Roseibaca calidilacus HL 91: 15 reactions and 12 genes.
The model file names no subsystems; reactions are grouped by the subsystem or pathway that their identifiers have in BiGG, VMH, KEGG or MetaCyc, so a group may be only a fragment of its pathway.

reaction | equation | compartment | EC | gene rule | PMID
3-deoxy -D-manno-octulosonic -acid 8-phosphate synthase | D-Arabinose 5-phosphate + H2O + Phosphoenolpyruvate → 3-Deoxy-D-manno-octulosonate 8-phosphate + Phosphate | cytosol | 2.5.1.55 | WP_072247066.1 | -
3-deoxy-manno-octulosonate-8-phosphatase | H2O + 3-Deoxy-D-manno-octulosonate 8-phosphate → 3-Deoxy-D-manno-2-octulosonate + Phosphate | cytosol | 3.1.3.45 | - | -
3-deoxy-manno-octulosonate cytidylyltransferase | CTP + 3-Deoxy-D-manno-2-octulosonate → CMP-3-deoxy-D-manno-octulosonate + Diphosphate | cytosol | 2.7.7.38 | WP_072247065.1 | -
3-deoxy-D-manno-octulosonic acid transferase | CMP-3-deoxy-D-manno-octulosonate + 2,3,2'3'-Tetrakis(beta-hydroxymyristoyl)-D-glucosaminyl-1,6-beta-D-glucosamine 1,4'-bisphosphate → CMP + H+ + KDO-lipid IV(A) | cytosol | 2.4.99.12 | WP_082700202.1 | -
3-deoxy-D-manno-octulosonic acid transferase | CMP-3-deoxy-D-manno-octulosonate + KDO-lipid IV(A) → CMP + H+ + KDO(2)-lipid IV(A) | cytosol | 2.4.99.13 | WP_082700202.1 | -
Endotoxin Synthesis (lauroyl transferase) | Dodecanoyl-ACP (n-C12:0ACP) + KDO(2)-lipid IV(A) → Acyl carrier protein + KDO(2)-lipid IV(A) with laurate | cytosol | 2.3.1.241 | WP_072244674.1 | -
UDP-N-acetylglucosamine acyltransferase | (R)-3-Hydroxytetradecanoyl-[acyl-carrier protein] + UDP-N-acetyl-D-glucosamine ⇌ Acyl carrier protein + UDP-3-O-(3-hydroxytetradecanoyl)-N-acetylglucosamine | cytosol | 2.3.1.129 | WP_072246482.1 or (WP_072245938.1 and WP_072246482.1) | -
UDP-3-O-acetylglucosamine deacetylase | H2O + UDP-3-O-(3-hydroxytetradecanoyl)-N-acetylglucosamine → Acetate + UDP-3-O-(3-hydroxytetradecanoyl)-D-glucosamine | cytosol | 3.5.1.108 | WP_072246503.1 | -
UDP-3-O-(3-hydroxymyristoyl)glucosamine acyltransferase | (R)-3-Hydroxytetradecanoyl-[acyl-carrier protein] + UDP-3-O-(3-hydroxytetradecanoyl)-D-glucosamine → Acyl carrier protein + H+ + UDP-2,3-bis(3-hydroxytetradecanoyl)glucosamine | cytosol | 2.3.1.191 | WP_072245551.1 | -
Lipid A disaccaride synthase | 2,3-Bis(3-hydroxytetradecanoyl)-beta-D-glucosaminyl 1-phosphate + UDP-2,3-bis(3-hydroxytetradecanoyl)glucosamine → H+ + Lipid A Disaccharide + UDP | cytosol | 2.4.1.182 | WP_072246480.1 | -
Tetraacyldisaccharide 4'kinase | ATP + Lipid A Disaccharide → ADP + H+ + 2,3,2'3'-Tetrakis(beta-hydroxymyristoyl)-D-glucosaminyl-1,6-beta-D-glucosamine 1,4'-bisphosphate | cytosol | 2.7.1.130 | WP_072247033.1 | -
UDP-sugar hydrolase | H2O + UDP-2,3-bis(3-hydroxytetradecanoyl)glucosamine → 2 H+ + 2,3-Bis(3-hydroxytetradecanoyl)-beta-D-glucosaminyl 1-phosphate + UMP | cytosol | 3.6.1.54 | - | -
Endotoxin Synthesis (myristoyl transferase) | KDO(2)-lipid IV(A) with laurate + Myristoyl-ACP (n-C14:0ACP) → Acyl carrier protein + KDO(2)-lipid (A) | cytosol | 2.3.1.243 | - | -
Lipid A transport via ABC system (periplasm) | ATP [cytosol] + H2O [cytosol] + KDO(2)-lipid (A) [cytosol] → ADP [cytosol] + H+ [cytosol] + Phosphate [cytosol] + KDO(2)-lipid (A) [periplasm] | several | - | WP_072246850.1 or WP_082700155.1 | -
Lipid A transport via vector (periplasm to extracellular) | KDO(2)-lipid (A) [periplasm] → KDO(2)-lipid (A) [extracellular space] | several | - | - | -

Genes: WP_072244674.1, WP_072247065.1, WP_072247066.1, WP_072246850.1, WP_082700155.1, WP_072246480.1, WP_082700202.1, WP_072247033.1, WP_072245551.1, WP_072246482.1, WP_072245938.1, WP_072246503.1

Subsystem: Lipopolysaccharide Biosynthesis / Recycling